Organism: Thellungiella parvula
Source: PlantRegMap
Method: promoter motif matches that lie in conserved elements or pass the FunTFBS conservation filter

Targets with a functional binding site (FunTFBS) (4):
Tp3g13620, Tp4g28420, Tp5g03880, Tp5g33750

Targets with a motif in a conserved element (55):
Tp1g02120, Tp1g09150, Tp1g13470, Tp1g15400, Tp1g16720, Tp1g22960, Tp1g35450, Tp1g36040, Tp1g41670, Tp2g03440, Tp2g12740, Tp2g16930, Tp2g20740, Tp2g20750, Tp2g21470, Tp2g22170, Tp2g22650, Tp3g02100, Tp3g04530, Tp3g12040, Tp3g16510, Tp3g34040, Tp4g01570, Tp4g03390, Tp4g19360,
Tp4g20320, Tp4g22020, Tp4g23010, Tp5g00930, Tp5g01220, Tp5g03550, Tp5g03890, Tp5g08140, Tp5g09940, Tp5g24030, Tp6g00480, Tp6g04050, Tp6g17130, Tp6g18890, Tp6g19360, Tp6g20140, Tp6g22850, Tp6g25010, Tp6g30950, Tp6g30970, Tp6g36480, Tp6g36890, Tp6g40310, Tp7g00810, Tp7g13090,
Tp7g19680, Tp7g20510, Tp7g25350, Tp7g25560, Tp7g26730

Regulon: Tp5g12580 targets
